Organism: Marilutibacter penaei. Proteins placed by automatic annotation (unreviewed entries).

Sub-pathway: L-ornithine and urea from L-arginine
Step 1 of 1: arginase (EC 3.5.3.1). Genes: rocF (H4F99_05180, A0A7W3U3D8)
  L-arginine + H2O = urea + L-ornithine [RHEA:20569]

Pathway: urea cycle (nitrogen metabolism) in Marilutibacter penaei.
